One subsystem of EMBL GEMs Acholeplasma palmae J233, a genome-scale metabolic model of Acholeplasma palmae J233: 24 reactions and 4 genes.
The model file names no subsystems; reactions are grouped by the subsystem or pathway that their identifiers have in BiGG, VMH, KEGG or MetaCyc, so a group may be only a fragment of its pathway.

1. Acetaldehyde reversible transport
   Acetaldehyde [extracellular space] <=> Acetaldehyde [cytosol]
   Genes: none (spontaneous)

2. Acetate reversible transport via proton symport
   Acetate [extracellular space] + H+ [extracellular space] <=> Acetate [cytosol] + H+ [cytosol]

3. D arabinose reversible transport
   D Arabinose [extracellular space] <=> D Arabinose [cytosol]

4. ARGtiDF
   L-Arginine [extracellular space] <=> L-Arginine [cytosol]

5. Butyrate transport via proton symport, reversible
   Butyrate (n-C4:0) [extracellular space] + H+ [extracellular space] <=> Butyrate (n-C4:0) [cytosol] + H+ [cytosol]

6. Benzoate transport (diffusion)
   Benzoate [extracellular space] <=> Benzoate [cytosol]
   Genes: none (spontaneous)

7. Lysine/Cadaverine antiporter
   1,5-Diaminopentane [cytosol] + H+ [extracellular space] + L-Lysine [extracellular space] => H+ [cytosol] + L-Lysine [cytosol] + 1,5-Diaminopentane [extracellular space]

8. LYStiDF
   L-Lysine [extracellular space] <=> L-Lysine [cytosol]

9. CO2 transporter via diffusion
   CO2 [extracellular space] <=> CO2 [cytosol]
   Genes: none (spontaneous)

10. Formate transport via diffusion
   Formate [extracellular space] <=> Formate [cytosol]
   Genes: WP_030003545.1

11. Guanine reversible transport via proton symport
   Guanine [extracellular space] + H+ [extracellular space] => Guanine [cytosol] + H+ [cytosol]
   Genes: WP_030003764.1

12. H2O transport via diffusion
   H2O [extracellular space] <=> H2O [cytosol]
   Genes: none (spontaneous)

13. H2St
   Hydrogen sulfide [extracellular space] <=> Hydrogen sulfide [cytosol]
   Genes: none (spontaneous)

14. Hypoxanthine reversible transport via proton symport
   H+ [extracellular space] + Hypoxanthine [extracellular space] => H+ [cytosol] + Hypoxanthine [cytosol]
   Genes: WP_030003764.1

15. Potassium reversible transport  via proton symport
   H+ [extracellular space] + Potassium [extracellular space] => H+ [cytosol] + Potassium [cytosol]
   Genes: WP_030003612.1

16. Nicotinamide acid uptake
   Nicotinamide [extracellular space] => Nicotinamide [cytosol]

17. Ammonia reversible transport
   Ammonium [extracellular space] <=> Ammonium [cytosol]
   Genes: none (spontaneous)

18. NMN permease
   NMN [extracellular space] => NMN [cytosol]

19. O2 transport  diffusion
   O2 [extracellular space] <=> O2 [cytosol]
   Genes: none (spontaneous)

20. Pantothenate reversible transport via proton symport
   H+ [extracellular space] + (R)-Pantothenate [extracellular space] <=> H+ [cytosol] + (R)-Pantothenate [cytosol]

21. Putrescine/ornithine antiporter
   Ornithine [cytosol] + Putrescine [extracellular space] <=> Putrescine [cytosol] + Ornithine [extracellular space]
   Genes: WP_026658482.1

22. Succinate transport out via proton antiport
   Succinate [cytosol] + H+ [extracellular space] => H+ [cytosol] + Succinate [extracellular space]

23. Thiamine transport in via proton symport
   H+ [extracellular space] + Thiamin [extracellular space] => H+ [cytosol] + Thiamin [cytosol]

24. Xanthosine transport in via proton symport
   H+ [extracellular space] + Xanthosine [extracellular space] <=> H+ [cytosol] + Xanthosine [cytosol]

Subsystem: Transport, extracellular